Organism: Tenacibaculum jejuense. Proteins placed by automatic annotation (unreviewed entries).

Other members. Genes: punA (TJEJU_3902, A0A238UEA3)

Pathway: purine nucleoside salvage (purine metabolism) in Tenacibaculum jejuense.
